Organism: Alkalihalophilus marmarensis DSM 21297. Proteins placed by automatic annotation (unreviewed entries).

Member: ribonucleoside-diphosphate reductase (EC 1.17.4.1). Genes: A33I_01490 (U6SI17), A33I_01485 (U6SIF5)
  a 2'-deoxyribonucleoside 5'-diphosphate + [thioredoxin]-disulfide + H2O = a ribonucleoside 5'-diphosphate + [thioredoxin]-dithiol [RHEA:23252]

Pathway: DNA replication (genetic information processing) in Alkalihalophilus marmarensis DSM 21297.
